Cobalamin transport and metabolism - Escherichia albertii
KEGG pathway eal04980
Organism: Escherichia albertii (Prokaryotes > Bacteria > Enterobacteria > Escherichia)
Genes are placed on KEGG's reference pathway by orthology. The organism may not use every step.
Only part of this genome's gene assignments is listed here.
Class: Organismal Systems > Digestive system

Interactions and regulation (reference wiring, genes placed by orthology)
Key: -> activation, -| inhibition, => induced expression, =| repressed expression, --- binding, -+- dissociation, ..> indirect effect, -/- lost interaction, ... state change.
Cobamide coenzyme -> scpA
Cobamide coenzyme --- EAKF1_ch3077c [MMAA]
EAKF1_ch3077c [MMAA] --- scpA

Genes
metH (EAKF1_ch1902c): B12-dependent methionine synthase [K00548; EC 2.1.1.13]
scpA (EAKF1_ch3078c): methylmalonyl-CoA mutase [K01847; EC 5.4.99.2]
EAKF1_ch3077c: arginine/ornithine transport system ATPase [K07588; EC 3.6.5.-]
